Organism: Triticum spelta subsp. spelta

Inferred computationally, by protein orthology, from the curated rice pathway; names of forms and residue numbers follow that pathway's proteins.

Steps:

Reaction 1: ribose-phosphate diphosphokinase
Equation: ATP + R5P -> AMP + PRPP
Compartment: cytosol
Enzyme or catalyst: ribose phosphate diphosphokinase, ribose phosphate diphosphokinase activity (EC 2.7.6.1)
Where:
  R5P = D-ribofuranose 5-phosphate(2-)
  PRPP = 5-O-phosphonato-alpha-D-ribofuranosyl diphosphate(5-)
  ribose phosphate diphosphokinase = any of Homologues of phosphoribosyl transferase (LOC_OS01G52530.1), Homologues of phosphoribosyl transferase (LOC_OS06G41360.1), Homologues of phosphoribosyl transferase (LOC_OS02G03540.1), Homologues of phosphoribosyl transferase (LOC_OS02G48390.1)
  Homologues of phosphoribosyl transferase (LOC_OS01G52530.1) = any of TraesTSP3A01G311700, TraesTSP3D01G311400, TraesTSP3B01G348700
  Homologues of phosphoribosyl transferase (LOC_OS06G41360.1) = any of TraesTSP7D01G432800, TraesTSP7B01G325300, TraesTSP7A01G433900
  Homologues of phosphoribosyl transferase (LOC_OS02G03540.1) = any of TraesTSP6B01G121500, TraesTSP6D01G073400
  Homologues of phosphoribosyl transferase (LOC_OS02G48390.1) = any of TraesTSP6A01G260700, TraesTSP6B01G331200, TraesTSP6D01G275200

Participating genes (11): TraesTSP3A01G311700, TraesTSP3B01G348700, TraesTSP3D01G311400, TraesTSP6A01G260700, TraesTSP6B01G121500, TraesTSP6B01G331200, TraesTSP6D01G073400, TraesTSP6D01G275200, TraesTSP7A01G433900, TraesTSP7B01G325300, TraesTSP7D01G432800

These steps make up the pathway: PRPP biosynthesis I
Plant Reactome R-TSP-1119278

Parent pathway: Nucleotide metabolism